Monobactam biosynthesis - Hydrocurvibacter sulfurireducens
KEGG pathway hsj00261
Organism: Hydrocurvibacter sulfurireducens (Prokaryotes > Bacteria > Campylobacterota > Hydrocurvibacte)
Projected from a reference pathway through KEGG orthologs, so not all of it need apply to this organism.
Only part of this genome's gene assignments is listed here.
Class: Metabolism > Biosynthesis of other secondary metabolites

[Reactions]
  Sulfate => Adenylyl sulfate. ATP + Sulfate <=> Diphosphate + Adenylyl sulfate (R00529, EC 2.7.7.4). Catalysed by sulfate adenylyltransferase subunit 1: cysN (WCY03_03755); sulfate adenylyltransferase subunit 2: cysD (WCY03_03750); sulfate adenylyltransferase: WCY03_03670.
  Pyruvate + L-Aspartate 4-semialdehyde => (2S,4S)-4-Hydroxy-2,3,4,5-tetrahydrodipicolinate. L-Aspartate 4-semialdehyde + Pyruvate <=> (2S,4S)-4-Hydroxy-2,3,4,5-tetrahydrodipicolinate + H2O (R10147, EC 4.3.3.7). Catalysed by 4-hydroxy-tetrahydrodipicolinate synthase: dapA (WCY03_06600).
  (2S,4S)-4-Hydroxy-2,3,4,5-tetrahydrodipicolinate => 2,3,4,5-Tetrahydrodipicolinate. 2,3,4,5-Tetrahydrodipicolinate + NAD+ + H2O <=> (2S,4S)-4-Hydroxy-2,3,4,5-tetrahydrodipicolinate + NADH + H+ (R04198, EC 1.17.1.8). Catalysed by 4-hydroxy-tetrahydrodipicolinate reductase: dapB (WCY03_10140).
  (2S,4S)-4-Hydroxy-2,3,4,5-tetrahydrodipicolinate => 2,3,4,5-Tetrahydrodipicolinate. 2,3,4,5-Tetrahydrodipicolinate + NADP+ + H2O <=> (2S,4S)-4-Hydroxy-2,3,4,5-tetrahydrodipicolinate + NADPH + H+ (R04199, EC 1.17.1.8). Catalysed by 4-hydroxy-tetrahydrodipicolinate reductase: dapB.

[Other genes on the map]
  WCY03_02255: aspartate-semialdehyde dehydrogenase [K00133; EC 1.2.1.11]
